# Vesicle trafficking > exocytic trafficking > Exocyst complex > component SEC3

Organism: Cardamine hirsuta
Source: MapMan bin assignment (PLAZA 5.0)

Genes assigned to this bin (2):
- CARHR037120
- CARHR037170

Identifier: 22.5.1.2
Parent bin: Vesicle trafficking > exocytic trafficking > Exocyst complex
